712710.42 (emmamglass/ProbioticsAndWomensHealth): Transport
Organism: Tannerella serpentiformis
41 reactions.
The model file names no subsystems; reactions are grouped by the subsystem or pathway that their identifiers have in BiGG, VMH, KEGG or MetaCyc, so a group may be only a fragment of its pathway.

reaction | equation | compartment | EC | gene rule | PMID
Cotransport of L-histidine and H+ | 2 H+ [extracellular] + 2 L-Histidine [extracellular] ⇌ 2 H+ [cytosol] + 2 L-Histidine [cytosol] | several | - | - | -
calcium (Ca+2) transport via diffusion (extracellular to periplasm) | Ca2+ [extracellular] ⇌ Ca2+ [cytosol] | several | - | - | -
Vitamin B6 Transport (Plasma Membrane) | Pyridoxol [extracellular] ⇌ Pyridoxol [cytosol] | several | - | - | -
Nitrite reductase (Ubiquinol-8) | 3 Ubiquinol-8 [extracellular] + H+ [extracellular] + Nitrite [extracellular] → 2 H2O [cytosol] + NH3 [cytosol] + 3 Ubiquinone-8 [cytosol] | several | - | - | -
Rxnbwi-115367.Ce | Co2+ [extracellular] + H2O [extracellular] + ATP [cytosol] ⇌ ADP [cytosol] + Phosphate [cytosol] + H+ [cytosol] + Co2+ [cytosol] | several | - | - | -
Folate Transport (Plasma Membrane) | Folate [extracellular] ⇌ Folate [cytosol] | several | - | - | -
Thiamine transport via diffusion (extracellular to periplasm) | Thiamin [extracellular] ⇌ Thiamin [cytosol] | several | - | - | -
Chloride/Proton Antiport | 2 Cl- [extracellular] + H+ [extracellular] ⇌ H+ [cytosol] + 2 Cl- [cytosol] | several | - | - | -
Trithionate Reductase | Trithionate [extracellular] + Ubiquinol-8 [extracellular] ⇌ Sulfite [cytosol] + H2S2O3 [cytosol] + Ubiquinone-8 [cytosol] | several | - | - | -
- | L-Proline [extracellular] + L-Glutamate [extracellular] ⇌ L-Proline [cytosol] + L-Glutamate [cytosol] | several | - | - | -
MAN6P transport in/out via proton symport | D-mannose-6-phosphate [extracellular] + H+ [extracellular] ⇌ H+ [cytosol] + D-mannose-6-phosphate [cytosol] | several | - | - | -
Mannose-6-phosphate transport via phosphate antiport (periplasm) | 2 Phosphate [extracellular] + D-mannose-6-phosphate [extracellular] ⇌ 2 Phosphate [cytosol] + D-mannose-6-phosphate [cytosol] | several | - | - | -
Cotransport of L-leucine and H+ | 2 L-Leucine [extracellular] + 2 H+ [extracellular] ⇌ 2 H+ [cytosol] + 2 L-Leucine [cytosol] | several | - | - | -
Riboflavin permease | Riboflavin [extracellular] ⇌ Riboflavin [cytosol] | several | - | - | -
Cotransport of L-phenylalanine and H+ | 2 L-Phenylalanine [extracellular] + 2 H+ [extracellular] ⇌ 2 L-Phenylalanine [cytosol] + 2 H+ [cytosol] | several | - | - | -
inosine transport via diffusion (extracellular to periplasm) | Inosine [extracellular] ⇌ Inosine [cytosol] | several | - | - | -
tryptophan uptake | L-Tryptophan [extracellular] ⇌ L-Tryptophan [cytosol] | several | - | - | -
Light_rxn_1 | 2 NADPH [cytosol] + O2 [cytosol] + 14 H+ [cytosol] → 2 H2O [extracellular] + 2 NADP [cytosol] + 12 H+ [extracellular] | several | - | - | -
Cotransport of L-methionine and H+ | 2 L-Methionine [extracellular] + 2 H+ [extracellular] ⇌ 2 L-Methionine [cytosol] + 2 H+ [cytosol] | several | - | - | -
Mg2+-Importing Atpase | H2O [extracellular] + ATP [cytosol] + Mg [extracellular] → ADP [cytosol] + Phosphate [cytosol] + H+ [cytosol] + Mg [cytosol] | several | 3.6.3.2, 7.2.2.m | - | -
sodium proton antiporter (H:NA is 1.5) (periplasm) | 3 H+ [extracellular] + 2 Na+ [extracellular] ⇌ 3 H+ [cytosol] + 2 Na+ [cytosol] | several | - | - | -
Nonpolar-Amino-Acid-Transporting Atpase | H2O [extracellular] + ATP [cytosol] + L-Tryptophan [extracellular] → ADP [cytosol] + Phosphate [cytosol] + L-Tryptophan [cytosol] + H+ [cytosol] | several | 3.6.3.22 | - | -
Nitrogen exchange, diffusion | N2 [extracellular] ⇌ N2 [cytosol] | several | - | - | -
Abc-Type Manganese Permease Complex | Mn2+ [extracellular] + H2O [extracellular] + ATP [cytosol] ⇌ Mn2+ [cytosol] + ADP [cytosol] + Phosphate [cytosol] + H+ [cytosol] | several | 3.6.3.35, 3.A.1.15.-, 7.2.2.c | - | -
Biotin ABC transporter | BIOT [extracellular] + H2O [extracellular] + ATP [cytosol] → ADP [cytosol] + Phosphate [cytosol] + H+ [cytosol] + BIOT [cytosol] | several | - | - | -
Nicotinamide Transport | Nicotinamide [extracellular] ⇌ Nicotinamide [cytosol] | several | - | - | -
deoxyuridine transport via diffusion (extracellular to periplasm) | Deoxyuridine [extracellular] ⇌ Deoxyuridine [cytosol] | several | - | - | -
TRANS-RXN-227.cm | Citrulline [extracellular] ⇌ Citrulline [cytosol] | several | - | - | -
ATP phosphohydrolase (polar-amino-acid-importing) | H2O [extracellular] + ATP [cytosol] + L-Tyrosine [extracellular] → ADP [cytosol] + Phosphate [cytosol] + H+ [cytosol] + L-Tyrosine [cytosol] | several | 3.6.3.21 | - | -
Fructose transport via PEP:Pyr PTS (f6p generating) | Phosphoenolpyruvate [cytosol] + D-Fructose [extracellular] → Pyruvate [cytosol] + D-fructose-6-phosphate [cytosol] | several | - | - | -
Trans-Rxnbwi-115637.Ce.Maizeexp.Thr_Thr | H+ [extracellular] + L-Threonine [extracellular] ⇌ H+ [cytosol] + L-Threonine [cytosol] | several | - | - | -
Cotransport of L-cysteine and H+ | 2 H+ [extracellular] + 2 L-Cysteine [extracellular] ⇌ 2 H+ [cytosol] + 2 L-Cysteine [cytosol] | several | - | - | -
Cotransport of L-glycine and H+ | 2 Glycine [extracellular] + 2 H+ [extracellular] ⇌ 2 Glycine [cytosol] + 2 H+ [cytosol] | several | - | - | -
Trans-Rxnbwi-115637.Ce.Maizeexp.Val_Val | H+ [extracellular] + L-Valine [extracellular] ⇌ H+ [cytosol] + L-Valine [cytosol] | several | - | - | -
sodium independent glutamine/arginine exchange | L-Arginine [extracellular] + L-Glutamine [extracellular] ⇌ L-Arginine [cytosol] + L-Glutamine [cytosol] | several | - | - | -
L-Lysine Transport Out Via Proton Antiport Reversible | L-Lysine [extracellular] + H+ [extracellular] ⇌ L-Lysine [cytosol] + H+ [cytosol] | several | - | - | -
Cotransport of L-serine and H+ | 2 L-Serine [extracellular] + 2 H+ [extracellular] ⇌ 2 L-Serine [cytosol] + 2 H+ [cytosol] | several | - | - | -
Trans-Rxnbwi-115637.Ce.Maizeexp.Ile_Ile | H+ [extracellular] + L-Isoleucine [extracellular] ⇌ H+ [cytosol] + L-Isoleucine [cytosol] | several | - | - | -
Cotransport of L-alanine and H+ | 2 L-Alanine [extracellular] + 2 H+ [extracellular] ⇌ 2 L-Alanine [cytosol] + 2 H+ [cytosol] | several | - | - | -
Trans-Rxnbwi-115637.Ce.Maizeexp.Asn_Asn | H+ [extracellular] + L-Asparagine [extracellular] ⇌ H+ [cytosol] + L-Asparagine [cytosol] | several | - | - | -
Aspartate transport via proton symport (2 H) (periplasm) | L-Aspartate [extracellular] + 2 H+ [extracellular] ⇌ L-Aspartate [cytosol] + 2 H+ [cytosol] | several | - | - | -